Cobalamin transport and metabolism - Aquaspirillum sp. LM1
KEGG pathway aql04980
Organism: Aquaspirillum sp. LM1 (Prokaryotes > Bacteria > Betaproteobacteria > Aquaspirillum)
Genes are placed on KEGG's reference pathway by orthology. The organism may not use every step.
Only part of this genome's gene assignments is listed here.
Class: Organismal Systems > Digestive system

Interactions and regulation (reference wiring, genes placed by orthology)
- BXU06_05885 [MMAB] activates Cob(II)alamin by binding.

Genes
- BXU06_15120: methionine synthase [K00548; EC 2.1.1.13]
- BXU06_05885: ATP:cob(I)alamin adenosyltransferase [K00798; EC 2.5.1.17]
